SRR22360817_bin.1 (ParkinsonLab/Chicken_microbiome): Phenylalanine, tyrosine and tryptophan biosynthesis
Organism: Candidatus Caccopulliclostridium gallistercoris
5 reactions.
The model file names no subsystems; reactions are grouped by the subsystem or pathway that their identifiers have in BiGG, VMH, KEGG or MetaCyc, so a group may be only a fragment of its pathway.

1. Phosphoenolpyruvate:D-erythrose-4-phosphate C-(1-carboxyvinyl)transferase (phosphate hydrolysing, 2-carboxy-2-oxoethyl-forming), EC 2.5.1.54, 4.1.2.15
   H2O + Phosphoenolpyruvate + D-Erythrose4-phosphate -> Phosphate + DAHP  (cytosol)

2. 2-Dehydro-3-deoxy-D-arabino-heptonate 7-phosphate phosphate-lyase (cyclyzing), EC 4.2.3.4
   DAHP -> Phosphate + 5-Dehydroquinate  (cytosol)

3. 3-Dehydroquinate hydro-lyase, EC 4.2.1.10
   5-Dehydroquinate -> H2O + 3-Dehydroshikimate  (cytosol)

4. shikimate:NAD+ 3-oxidoreductase, EC 1.1.1.-, 1.1.1.282
   NAD + Shikimate <-> H+ + NADH + 3-Dehydroshikimate  (cytosol)

5. ATP:shikimate 3-phosphotransferase, EC 2.7.1.71
   ATP + Shikimate -> H+ + ADP + 3-phosphoshikimate  (cytosol)